L-arginine biosynthesis in Anaeromyces robustus

Class: Amino-acid biosynthesis. Proteins placed by automatic annotation (unreviewed entries).

Sub-pathway: N(2)-acetyl-L-ornithine from L-glutamate
Step 1 of 4: amino-acid N-acetyltransferase (EC 2.3.1.1). Genes: BCR32DRAFT_296145 (A0A1Y1WSU5)
  L-glutamate + acetyl-CoA = N-acetyl-L-glutamate + CoA + H(+) [RHEA:24292]
Step 2 of 4: acetylglutamate kinase (EC 2.7.2.8). Genes: BCR32DRAFT_295871 (A0A1Y1WU12)
  N-acetyl-L-glutamate + ATP = N-acetyl-L-glutamyl 5-phosphate + ADP [RHEA:14629]

Not placed at a step:
Other members. Genes: BCR32DRAFT_298607 (A0A1Y1V921), BCR32DRAFT_212523 (A0A1Y1VTN7), BCR32DRAFT_330113 (A0A1Y1WBV6)
